Biosynthesis of unsaturated fatty acids - Dietzia sp. JS16-p6b
KEGG pathway diz01040
Organism: Dietzia sp. JS16-p6b (Prokaryotes > Bacteria > Actinomycetota > Dietzia)
The steps and any description are KEGG's general ones. This genome's genes are matched to them by orthology.
Class: Metabolism > Lipid metabolism

## Reactions
* (6Z,9Z,12Z,15Z,18Z,21Z)-Tetracosahexaenoyl-CoA => (2E,6Z,9Z,12Z,15Z,18Z,21Z)-Tetracosaheptaenoyl-CoA. (6Z,9Z,12Z,15Z,18Z,21Z)-Tetracosahexaenoyl-CoA + Oxygen <=> (2E,6Z,9Z,12Z,15Z,18Z,21Z)-Tetracosaheptaenoyl-CoA + Hydrogen peroxide (R07934, EC 1.3.3.6). Catalysed by acyl-CoA oxidase: CT688_02415.
* (6Z,9Z,12Z,15Z,18Z)-Tetracosapentaenoyl-CoA => (2E,6Z,9Z,12Z,15Z,18Z)-Tetracosahexaenoyl-CoA. (6Z,9Z,12Z,15Z,18Z)-Tetracosapentaenoyl-CoA + Oxygen <=> (2E,6Z,9Z,12Z,15Z,18Z)-Tetracosahexaenoyl-CoA + Hydrogen peroxide (R07950, EC 1.3.3.6). Catalysed by acyl-CoA oxidase: CT688_02415.
* Palmitoyl-CoA => Hexadecanoic acid. Palmitoyl-CoA + H2O <=> CoA + Hexadecanoic acid (R01274, EC 3.1.2.2, 3.1.2.20, 3.1.2.-). Catalysed by acyl-CoA thioesterase I: CT688_04195; acyl-CoA thioesterase II: CT688_08565.
* Links Stearoyl-CoA and Oleoyl-CoA. Stearoyl-CoA + NADPH + H+ + Oxygen <=> Oleoyl-CoA + NADP+ + 2 H2O (R12048, EC 1.14.19.-). Catalysed by NADPH-dependent stearoyl-CoA 9-desaturase: CT688_14670, CT688_00685, CT688_04345; stearoyl-CoA 9-desaturase NADPH oxidoreductase: CT688_04635, CT688_04350.
